Organism: Zea mays Il14H
Source: MaizeGDB_E2P2_Il14H E2P2 pathway table (computationally predicted pathway/genome database)

Reactions in order:
1. L-quinate + (E)-4-coumaroyl-CoA => trans-5-O-(4-coumaroyl)-D-quinate + coenzyme A (EC 2.3.1.133)
   enzyme: shikimate O-hydroxycinnamoyltransferase, encoded by Zm00028ab039580, Zm00028ab079500, Zm00028ab126690, Zm00028ab126770, Zm00028ab126780, Zm00028ab127780, Zm00028ab127800, Zm00028ab127810, Zm00028ab127820, Zm00028ab127830, Zm00028ab184200, Zm00028ab191810, Zm00028ab254220, Zm00028ab275170, Zm00028ab384570
2. H+ + trans-5-O-(4-coumaroyl)-D-quinate + dioxygen + NADPH => chlorogenate + H2O + NADP+ (EC 1.14.13.36)
   no enzyme is linked to this step in the database
3. shikimate + (E)-4-coumaroyl-CoA => 4-coumaroylshikimate + coenzyme A (EC 2.3.1.133)
   enzyme: shikimate O-hydroxycinnamoyltransferase, encoded by Zm00028ab039580, Zm00028ab079500, Zm00028ab126690, Zm00028ab126770, Zm00028ab126780, Zm00028ab127780, Zm00028ab127800, Zm00028ab127810, Zm00028ab127820, Zm00028ab127830, Zm00028ab184200, Zm00028ab191810, Zm00028ab254220, Zm00028ab275170, Zm00028ab384570
4. 4-coumaroylshikimate + NADPH + dioxygen + H+ => 5-O-caffeoylshikimate + NADP+ + H2O (EC 1.14.13.36)
   no enzyme is linked to this step in the database

Genes (15): Zm00028ab039580, Zm00028ab079500, Zm00028ab126690, Zm00028ab126770, Zm00028ab126780, Zm00028ab127780, Zm00028ab127800, Zm00028ab127810, Zm00028ab127820, Zm00028ab127830, Zm00028ab184200, Zm00028ab191810, Zm00028ab254220, Zm00028ab275170, Zm00028ab384570

The pathway described above is: chlorogenic acid biosynthesis II

Identifier: PWY-6040
Pathway class: Cinnamate Biosynthesis
Evidence in the reference record: computational

Summary (from the reference record of this pathway):
Chlorogenic acid 5-O-caffeoyl-D-quinic acid of the most widespread hydroxycinnamic acid derivatives in the plant kingdom. Their physiological roles include defense, disease resistance and role in growth regulation [PMID 2821918]. The reaction is strictly dependent on molecular oxygen and on NADPH as reducing cofactor. only one enzyme species which is responsible for the hydroxylation of the 5-O-(4-coumaric) esters of both D-quinate and shikimate. The activity of this enzyme is greatly increased by in vivo irradiation of the cells with blue/uv light. Biosynthesis of the predominant caffeic acid conjugates in carrot Daucus carota cells occurs via the corresponding 4-coumaric acid esters. Thus, in this system, 5-O-(4-coumaroyl)-D-quinate can be seen as the final intermediate in the chlorogenic acid pathway.
